Organism: Glycine max
Source: MapMan bin assignment (MapMan store resource 533)

Genes assigned to this bin (2):
- LOC100818356 (very-long-chain (3R)-3-hydroxyacyl-CoA dehydratase PASTICCINO 2A)
- LOC100527150 (protein tyrosine phosphatase-like protein)

MapMan bin: Lipid metabolism > fatty acid metabolism > endoplasmic reticulum-localized fatty acid elongase (FAE) system > fatty acid elongation complex > 3-hydroxyacyl-CoA dehydratase (HCD)
Identifier: 5.1.6.1.3
Parent bin: Lipid metabolism > fatty acid metabolism > endoplasmic reticulum-localized fatty acid elongase (FAE) system > fatty acid elongation complex
